Organism: Medicago truncatula

Inferred computationally, by protein orthology, from the curated rice pathway; names of forms and residue numbers follow that pathway's proteins.

Steps, following the curated links (steps without a link are placed after those that make their inputs), forming a cycle whose starting point here is arbitrary:

1. UTP--glucose-1-phosphate uridylyltransferase
PPi + UDP-Glc => G1P + UTP
Location: cytosol
Enzyme or catalyst: UTP--glucose-1-phosphate uridylyltransferase, UTP:glucose-1-phosphate uridylyltransferase activity (EC 2.7.7.9)
Where:
  UDP-Glc = UDP-alpha-D-glucose(2-)
  G1P = alpha-D-glucose 1-phosphate(2-)
  UTP--glucose-1-phosphate uridylyltransferase = any of Homologues of UTP--glucose-1-phosphate uridylyltransferase (LOC_OS01G15910.1), Homologues of UTP--glucose-1-phosphate uridylyltransferase (LOC_OS09G38030.1)
  Homologues of UTP--glucose-1-phosphate uridylyltransferase (LOC_OS01G15910.1) = any of LOC11442099, gene16362
  Homologues of UTP--glucose-1-phosphate uridylyltransferase (LOC_OS09G38030.1) = any of LOC11442099, gene16362, LOC11414320
Follows, from another pathway: Phosphoglucomutase
Next: step 3, step 2
Leads on, in another pathway, to: Phosphoglucomutase; Sucrose-phosphate synthase; Phosphoglucomutase (plastid stroma)

2. UDP-glucose 4-epimerase
UDP-Gal => UDP-Glc
Location: cytosol
Enzyme or catalyst: UDP-glucose 4-epimerase, UDP-glucose 4-epimerase activity (EC 5.1.3.2)
Where:
  UDP-Gal = UDP-alpha-D-galactose(2-)
  UDP-glucose 4-epimerase = any of Homologues of UDP-glucose 4-epimerase (LOC_OS09G35800.1), Homologues of NAD dependent epimerase/dehydratase family protein (LOC_OS09G15420.1)
  Homologues of UDP-glucose 4-epimerase (LOC_OS09G35800.1) = any of LOC25502020, LOC25494359
  Homologues of NAD dependent epimerase/dehydratase family protein (LOC_OS09G15420.1) = any of LOC11439983, LOC11427482, LOC25502196
Next: step 3, step 1

3. Sucrose synthase
Fru + UDP-Glc => Suc + UDP
Location: cytosol
Enzyme or catalyst: sucrose synthase, sucrose synthase activity (EC 2.4.1.13)
Where:
  Fru = D-fructose
  Suc = sucrose
  sucrose synthase = any of Homologues of sucrose synthase (LOC_OS07G42490.1), LOC11433144, Homologues of sucrose synthase (LOC_OS03G22120.1)
  Homologues of sucrose synthase (LOC_OS07G42490.1) = any of LOC11446733, LOC25486575
  Homologues of sucrose synthase (LOC_OS03G22120.1) = any of LOC11414896, LOC25499615
Next: step 1

4. Galactokinase
ATP + Gal => Gal1P + ADP
Location: cytosol
Enzyme or catalyst: LOC11418335, galactokinase activity (EC 2.7.1.6)
Where:
  Gal = aldehydo-D-galactose
  Gal1P = alpha-D-galactose 1-phosphate

Genes (14): LOC11414320, LOC11414896, LOC11418335, LOC11427482, LOC11433144, LOC11439983, LOC11442099, LOC11446733, LOC25486575, LOC25494359, LOC25499615, LOC25502020, LOC25502196, gene16362

Pathway: Galactose degradation II
Plant Reactome R-MTR-1119452; GO: beta-D-galactose catabolic process via UDP-galactose, Leloir pathway (GO:0033499)

Part of: Carbohydrate metabolism